Phytyl-PP biosynthesis

Organism: Nelumbo nucifera
Source: Plant Reactome R-NNU-1119602; GO: phytyl diphosphate biosynthetic process (GO:0033521)

Inferred computationally, by protein orthology, from the curated rice pathway; names of forms and residue numbers follow that pathway's proteins.

Parent pathway: Secondary metabolism

Steps in order:

(1) geranylgeranyl diphosphate+NADPH->dihydrogeranylgeranyl-PP+NADP+
Inputs: geranylgeranyl diphosphate + NADPH
Outputs: dihydrogeranylgeranyl-PP + NADP+
Location: plastid stroma
Catalysed by: NNU_07278-RA, oxidoreductase activity, acting on the CH-CH group of donors, NAD or NADP as acceptor (EC 1.3.1)
Where:
  geranylgeranyl diphosphate = 2-trans,6-trans,10-trans-geranylgeranyl diphosphate
Leads to: step 2

(2) dihydrogeranylgeranyl-PP+NADPH->tetrahydrogeranylgeranyl-PP+NADP+
Inputs: NADPH + dihydrogeranylgeranyl-PP
Outputs: tetrahydrogeranylgeranyl-PP + NADP+
Location: plastid stroma
Catalysed by: NNU_07278-RA, oxidoreductase activity, acting on the CH-CH group of donors, NAD or NADP as acceptor (EC 1.3.1)
Leads to: step 3

(3) tetrahydrogeranylgeranyl-PP+NADPH->phytyl-PP+NADP+
Inputs: tetrahydrogeranylgeranyl-PP + NADPH
Outputs: phytyl-PP + NADP+
Location: plastid stroma
Catalysed by: NNU_07278-RA, oxidoreductase activity, acting on the CH-CH group of donors, NAD or NADP as acceptor (EC 1.3.1)
Where:
  phytyl-PP = (E)-3,7,11,15-tetramethylhexadec-2-en-1-yl diphosphate

Participating genes (1): NNU_07278-RA